Urea cycle in Drosophila simulans

Class: Nitrogen metabolism. Proteins placed by automatic annotation (unreviewed entries).

Sub-pathway: (N(omega)-L-arginino)succinate from L-aspartate and L-citrulline
Step 1 of 1: argininosuccinate synthase (EC 6.3.4.5). Genes: Dsim\GD19536 (Dsim_GD19536, B4QYD4)
  L-citrulline + L-aspartate + ATP = 2-(N(omega)-L-arginino)succinate + AMP + diphosphate + H(+) [RHEA:10932]

Sub-pathway: L-ornithine and urea from L-arginine
Step 1 of 1: arginase (EC 3.5.3.1). Genes: Dsim\GD16510 (Dsim_GD16510, B4R7E9)
  L-arginine + H2O = urea + L-ornithine [RHEA:20569]
